Pathway: Indole alkaloid biosynthesis - Henckelia pumila
KEGG pathway hpum00901
Organism: Henckelia pumila (Eukaryotes > Plants > Eudicots > African violet family)
The steps and any description are KEGG's general ones. This genome's genes are matched to them by orthology.
Only part of this genome's gene assignments is listed here.
Class: Metabolism > Biosynthesis of other secondary metabolites

[Reactions]
Vindoline + Catharanthine <=> 3',4'-Anhydrovinblastine (R05858). Catalysed by peroxidase PRX1: 140864493.
